L-arginine biosynthesis in Kribbella turkmenica

Class: Amino-acid biosynthesis. Proteins placed by automatic annotation (unreviewed entries).

Sub-pathway: N(2)-acetyl-L-ornithine from L-glutamate
Step 1 of 4: amino-acid N-acetyltransferase (EC 2.3.1.1); glutamate N-acetyltransferase (EC 2.3.1.35). Genes: argJ (E1218_22265, A0A4R4WSN9)
  L-glutamate + acetyl-CoA = N-acetyl-L-glutamate + CoA + H(+) [RHEA:24292]
  N(2)-acetyl-L-ornithine + L-glutamate = N-acetyl-L-glutamate + L-ornithine [RHEA:15349]
Step 2 of 4: acetylglutamate kinase (EC 2.7.2.8). Genes: argB (E1218_22260, A0A4R4WSN4)
  N-acetyl-L-glutamate + ATP = N-acetyl-L-glutamyl 5-phosphate + ADP [RHEA:14629]
Step 3 of 4: N-acetyl-gamma-glutamyl-phosphate reductase (EC 1.2.1.38). Genes: argC (E1218_22270, A0A4R4WSM7)
  N-acetyl-L-glutamate 5-semialdehyde + phosphate + NADP(+) = N-acetyl-L-glutamyl 5-phosphate + NADPH + H(+) [RHEA:21588]
Step 4 of 4: acetylornithine transaminase (EC 2.6.1.11). Genes: argD (E1218_22255, A0A4R4WSM9)
  N(2)-acetyl-L-ornithine + 2-oxoglutarate = N-acetyl-L-glutamate 5-semialdehyde + L-glutamate [RHEA:18049]

Sub-pathway: carbamoyl phosphate from bicarbonate
Step 1 of 1: carbamoyl-phosphate synthase (glutamine-hydrolyzing) (EC 6.3.5.5). Genes: carA (E1218_13900, A0A4V2YG83)
  hydrogencarbonate + L-glutamine + 2 ATP + H2O = carbamoyl phosphate + L-glutamate + 2 ADP + phosphate + 2 H(+) [RHEA:18633]
  L-glutamine + H2O = L-glutamate + NH4(+) [RHEA:15889]
Step 1 of 1: carbamoyl-phosphate synthase (glutamine-hydrolyzing) (EC 6.3.5.5); carbamoyl-phosphate synthase (ammonia) (EC 6.3.4.16). Genes: carB (E1218_13905, A0A4R4X6N4)
  hydrogencarbonate + L-glutamine + 2 ATP + H2O = carbamoyl phosphate + L-glutamate + 2 ADP + phosphate + 2 H(+) [RHEA:18633]
  hydrogencarbonate + NH4(+) + 2 ATP = carbamoyl phosphate + 2 ADP + phosphate + 2 H(+) [RHEA:18029]

Sub-pathway: L-arginine from L-ornithine and carbamoyl phosphate
Step 2 of 3: argininosuccinate synthase (EC 6.3.4.5). Genes: argG (E1218_01575, A0A4R4XHI5)
  L-citrulline + L-aspartate + ATP = 2-(N(omega)-L-arginino)succinate + AMP + diphosphate + H(+) [RHEA:10932]
Step 3 of 3: argininosuccinate lyase (EC 4.3.2.1). Genes: argH (E1218_22240, A0A4V2YET6)
  2-(N(omega)-L-arginino)succinate = fumarate + L-arginine [RHEA:24020]

Not placed at a step:
Other members. Genes: argR (E1218_22245, A0A4R4WSP1)
